Tricarboxylic acid cycle in Caldimonas thermodepolymerans

Class: Carbohydrate metabolism. Proteins placed by automatic annotation (unreviewed entries).

Sub-pathway: isocitrate from oxaloacetate
Step 1 of 2: citrate synthase (unknown stereospecificity) (EC 2.3.3.16); citrate (Si)-synthase (EC 2.3.3.1). Genes: gltA (C1702_00035, A0A2S5T8X1)
  oxaloacetate + acetyl-CoA + H2O = citrate + CoA + H(+) [RHEA:16845]
Step 1 of 2: citrate synthase (unknown stereospecificity) (EC 2.3.3.16); citrate (Si)-synthase (EC 2.3.3.1); 2-methylcitrate synthase (EC 2.3.3.5). Genes: C1702_00085 (A0A2S5T8V4)
  oxaloacetate + acetyl-CoA + H2O = citrate + CoA + H(+) [RHEA:16845]
  propanoyl-CoA + oxaloacetate + H2O = (2S,3S)-2-methylcitrate + CoA + H(+) [RHEA:23780]
Step 2 of 2: aconitate hydratase (EC 4.2.1.3); 2-methylisocitrate dehydratase (EC 4.2.1.99). Genes: acnA (C1702_00120, A0A2S5T8V5), acnB (C1702_00105, A0A2S5T8Y7)
  citrate = D-threo-isocitrate [RHEA:10336]
  (2S,3R)-3-hydroxybutane-1,2,3-tricarboxylate = 2-methyl-cis-aconitate + H2O [RHEA:17941]

Sub-pathway: succinate from succinyl-CoA (ligase route)
Step 1 of 1: succinate--CoA ligase (ADP-forming) (EC 6.2.1.5); succinate--CoA ligase (GDP-forming) (EC 6.2.1.4). Genes: sucD (C1702_09170, A0A2S5T548), sucC (C1702_09165, A0A2S5T563)
  succinate + ATP + CoA = succinyl-CoA + ADP + phosphate [RHEA:17661]
  GTP + succinate + CoA = succinyl-CoA + GDP + phosphate [RHEA:22120]

Sub-pathway: fumarate from succinate (eukaryal route)
Step 1 of 1: succinate dehydrogenase (EC 1.3.5.1). Genes: C1702_00050 (A0A2S5T8U4)
  a quinone + succinate = fumarate + a quinol [RHEA:40523]

Sub-pathway: (S)-malate from fumarate
Step 1 of 1: fumarate hydratase (EC 4.2.1.2). Genes: fumC (C1702_15240, A0A2S5T1H8)
  (S)-malate = fumarate + H2O [RHEA:12460]

Not placed at a step:
Other members. Genes: sdhD (C1702_00055, A0A2S5T8U2)
